D-gluconate degradation in Syrrhaptes paradoxus

Class: Carbohydrate acid metabolism. Proteins placed by automatic annotation (unreviewed entries).

Member: gluconokinase (EC 2.7.1.12). Genes: Idnk (SYRPAR_R05181, A0A7L3APS7)
  D-gluconate + ATP = 6-phospho-D-gluconate + ADP + H(+) [RHEA:19433]
